scopoletin biosynthesis

Organism: Capsicum annuum
Source: CannuumCyc enzyme list, placed on PMN pathways by enzyme name (computationally predicted pathway/genome database)

Steps:
1. S-adenosyl-L-methionine + (E)-caffeoyl-CoA => H+ + feruloyl-CoA + S-adenosyl-L-homocysteine (EC 2.1.1.104; CAFFEOYL-COA-O-METHYLTRANSFERASE-RXN)
   enzyme: caffeoyl-CoA O-methyltransferase, encoded by CA00g18340, CA00g52190, CA01g32140, CA02g14450, CA02g14460, CA02g14470, CA03g21100, CA03g21110, CA03g21120, CA03g21160, CA04g05310, CA04g05330, CA04g05360, CA04g12060
2. feruloyl-CoA + 2-oxoglutarate + dioxygen => 6'-hydroxyferuloyl-CoA + succinate + CO2 (EC 1.14.11; RXN-12349)
   enzyme: 4-feruloyl 2-hydroxylase, encoded by CA10g12250, CA11g02700, CA11g14670, CA02g05130, CA03g11870, CA05g12640, CA08g09680
3. 6'-hydroxyferuloyl-CoA => scopoletin + coenzyme A (RXN-12350; spontaneous)

Genes (21): CA00g18340, CA00g52190, CA01g32140, CA02g14450, CA02g14460, CA02g14470, CA03g21100, CA03g21110, CA03g21120, CA03g21160, CA04g05310, CA04g05330, CA04g05360, CA04g12060, CA10g12250, CA11g02700, CA11g14670, CA02g05130, CA03g11870, CA05g12640, CA08g09680

Identifier: PWY-6792
Pathway class: Coumarins Biosynthesis
Linked pathways: (E)-caffeoyl-CoA -> phenylpropanoid biosynthesis
Evidence in the reference record: experimental
References: PMID 18547395

Summary (from the reference record of this pathway):
Scopoletin (7-hydroxy-6-methoxy coumarin) is a hydroxycoumarin. It is found in a number of plant species including Arabidopsis, cassava, sweet potato, sunflower, cotton and tobacco [PMID 19004461, 18547395]. Scopoletin is thought to be involved in plant defense responses. In tobacco, accumulation of scopoletin was shown to strongly correlate with tobacco mosaic virus-induced localized acquired resistance [PMID 12060240]. Scopoletin was indicated to have many pharmacological effects as well, such as antidepressant [PMID 20599906], anti-arthritic [PMID 21078410], anti-gastro-esophageal inflammatory [PMID 21163341], potential in ameliorate insulin resistance [PMID 20886413], and potential in treatment of hypertriglyceridemia [PMID 17786283]. In addition, it was also shown to have antitermite activity [PMID 20563628]. The biosynthesis pathway leading to scopoletin in plants is still largely unclear. Genetic and biochemical evidence in Arabidopsis supports that, in this plant, scopoletin is derived from feruloyl-CoA, not ferulate [PMID 18547395] as previously thought. A 2-oxoglutarate-dependent dioxygenase is responsible for the ortho-hydroxylation of feruloyl-CoA, an important branch point from lignin biosynthesis. Ortho-hydroxylation of the feruloyl-CoA aromatic ring is followed by trans-cis isomerization of the side chain, and subsequent lactonization to close the ring and yield scopoletin. The mechanism of the E-Z isomerization step in the biosynthesis of coumarins varies between genera or even species, for being either light-dependent photoisomerization or light-independent enzyme catalyzed isomerization [PMID 19004461]. It is not clear what mechanism is involved in the above depicted scopoletin biosynthesis pathway in Arabidopsis.
